MapMan bin: Amino acid metabolism > biosynthesis > shikimate family
Species: Populus trichocarpa
Database: MapMan bin assignment (PLAZA 5.0)
Identifier: 4.1.5
Parent bin: Amino acid metabolism > biosynthesis
Child terms with annotated genes: Amino acid metabolism > biosynthesis > shikimate family > shikimate pathway (20); Amino acid metabolism > biosynthesis > shikimate family > phenylalanine and tyrosine (13); Amino acid metabolism > biosynthesis > shikimate family > tryptophan (13)

Amino acid metabolism > biosynthesis > shikimate family > shikimate pathway (20):
- LOC112323234 (bifunctional 3-dehydroquinate dehydratase/shikimate dehydrogenase, chloroplastic)
- LOC18094547 (phospho-2-dehydro-3-deoxyheptonate aldolase 2, chloroplastic)
- LOC18098873 (bifunctional 3-dehydroquinate dehydratase/shikimate dehydrogenase, chloroplastic)
- LOC18099163 (3-dehydroquinate synthase, chloroplastic)
- LOC18105206 (3-phosphoshikimate 1-carboxyvinyltransferase 2)
- LOC18107134 (probable inactive shikimate kinase like 1, chloroplastic)
- LOC7453965 (3-phosphoshikimate 1-carboxyvinyltransferase 2)
- LOC7455197 (phospho-2-dehydro-3-deoxyheptonate aldolase 1, chloroplastic)
- LOC7457872 (chorismate synthase, chloroplastic)
- LOC7461786 (phospho-2-dehydro-3-deoxyheptonate aldolase 1, chloroplastic)
- LOC7468413 (chorismate synthase, chloroplastic)
- LOC7468745 (shikimate kinase 3, chloroplastic)
- LOC7468890 (phospho-2-dehydro-3-deoxyheptonate aldolase 1, chloroplastic)
- LOC7473892 (bifunctional 3-dehydroquinate dehydratase/shikimate dehydrogenase, chloroplastic)
- LOC7473893 (bifunctional 3-dehydroquinate dehydratase/shikimate dehydrogenase, chloroplastic)
- LOC7474813 (shikimate kinase, chloroplastic)
- LOC7475389 (bifunctional 3-dehydroquinate dehydratase/shikimate dehydrogenase, chloroplastic)
- LOC7486337 (shikimate kinase 1, chloroplastic)
- Potri.007G095700
- Potri.008G196100

Amino acid metabolism > biosynthesis > shikimate family > phenylalanine and tyrosine (13):
LOC18094861, LOC18097987, LOC18099902, LOC18111236, LOC7465419, LOC7469086, LOC7471529, LOC7472451, LOC7478621, LOC7479045, LOC7490231, LOC7492903, LOC7496001

Amino acid metabolism > biosynthesis > shikimate family > tryptophan (13):
LOC18095932 LOC7456898 LOC7459092 LOC7468572 LOC7469338 LOC7470939 LOC7471440 LOC7472004 LOC7476880 LOC7484915 LOC7490333 LOC7494501 Potri.014G188400
